# Alanine, aspartate and glutamate metabolism - Thalassotalea sp. HSM 43
KEGG pathway tht00250
Organism: Thalassotalea sp. HSM 43 (Prokaryotes > Bacteria > other Gammaproteobacteria > Thalassotalea)
Derived from the reference map by orthology, which does not show that the pathway is active here.
Class: Metabolism > Amino acid metabolism

[GABA (gamma-Aminobutyrate) shunt (module M00027, partly present)]
Step 1: L-Glutamate => 4-Aminobutanoate. Reaction R00261. No gene is listed for this step.
Step 2: 4-Aminobutanoate <=> Succinate semialdehyde. 4-Aminobutanoate + 2-Oxoglutarate <=> Succinate semialdehyde + L-Glutamate (R01648, EC 2.6.1.19). Catalysed by 4-aminobutyrate aminotransferase / (S)-3-amino-2-methylpropionate transaminase / 5-aminovalerate transaminase: gabT (E2K93_09190). Alternatively: 4-Aminobutanoate + Pyruvate <=> Succinate semialdehyde + L-Alanine (R10178, EC 2.6.1.96). Catalysed by 4-aminobutyrate---pyruvate transaminase: E2K93_06495.
Step 3: Succinate semialdehyde => Succinate. Succinate semialdehyde + NAD+ + H2O <=> Succinate + NADH + H+ (R00713, EC 1.2.1.16). Catalysed by succinate-semialdehyde dehydrogenase / glutarate-semialdehyde dehydrogenase: E2K93_07390, E2K93_09195. Alternatively: Succinate semialdehyde + NADP+ + H2O <=> Succinate + NADPH + H+ (R00714, EC 1.2.1.16, 1.2.1.79). Catalysed by succinate-semialdehyde dehydrogenase / glutarate-semialdehyde dehydrogenase: E2K93_07390, E2K93_09195.

[Further reactions]
  L-Glutamate <=> Ammonia + 2-Oxoglutarate. L-Glutamate + NAD+ + H2O <=> 2-Oxoglutarate + Ammonia + NADH + H+ (R00243, EC 1.4.1.2). Catalysed by glutamate dehydrogenase: E2K93_16285.
  L-Glutamate <=> Ammonia + 2-Oxoglutarate. L-Glutamate + NADP+ + H2O <=> 2-Oxoglutarate + Ammonia + NADPH + H+ (R00248, EC 1.4.1.13). Catalysed by glutamate synthase (NADPH) large chain: gltB (E2K93_11405); glutamate synthase (NADPH) small chain: E2K93_11400.
  L-Glutamine + 2-Oxoglutarate => L-Glutamate. 2 L-Glutamate + NADP+ <=> L-Glutamine + 2-Oxoglutarate + NADPH + H+ (R00114, EC 1.4.1.13). Catalysed by glutamate synthase (NADPH) large chain: gltB; glutamate synthase (NADPH) small chain: E2K93_11400.
  L-Glutamate => L-Glutamine. ATP + L-Glutamate + Ammonia <=> ADP + Orthophosphate + L-Glutamine (R00253, EC 6.3.1.2). Catalysed by glutamine synthetase: E2K93_02285, E2K93_05615.
  L-Glutamine => Ammonia + L-Glutamate. L-Glutamine + H2O <=> L-Glutamate + Ammonia (R00256, EC 3.5.1.2, 6.3.5.5). Catalysed by glutaminase: E2K93_12760; carbamoyl-phosphate synthase large subunit: carB (E2K93_00610), E2K93_01495; carbamoyl-phosphate synthase small subunit: carA (E2K93_00615).
  L-Glutamine => Carbamoyl phosphate. 2 ATP + L-Glutamine + HCO3- + H2O <=> 2 ADP + Orthophosphate + L-Glutamate + Carbamoyl phosphate (R00575, EC 6.3.5.5). Catalysed by carbamoyl-phosphate synthase large subunit: carB, E2K93_01495; carbamoyl-phosphate synthase small subunit: carA.
  L-Glutamine => D-Glucosamine 6-phosphate. L-Glutamine + D-Fructose 6-phosphate <=> L-Glutamate + D-Glucosamine 6-phosphate (R00768, EC 2.6.1.16). Catalysed by glutamine---fructose-6-phosphate transaminase (isomerizing): glmS (E2K93_07710), E2K93_13995.
  L-Glutamine => 5-Phosphoribosylamine. 5-Phosphoribosylamine + Diphosphate + L-Glutamate <=> L-Glutamine + 5-Phospho-alpha-D-ribose 1-diphosphate + H2O (R01072, EC 2.4.2.14). Catalysed by amidophosphoribosyltransferase: purF (E2K93_13345).
  (S)-1-Pyrroline-5-carboxylate <=> L-Glutamate. (S)-1-Pyrroline-5-carboxylate + NAD+ + 2 H2O <=> L-Glutamate + NADH + H+ (R00707, EC 1.2.1.88). Catalysed by RHH-type transcriptional regulator, proline utilization regulon repressor / proline dehydrogenase / delta 1-pyrroline-5-carboxylate dehydrogenase: putA (E2K93_05010).
  (S)-1-Pyrroline-5-carboxylate <=> L-Glutamate. (S)-1-Pyrroline-5-carboxylate + NADP+ + 2 H2O <=> L-Glutamate + NADPH + H+ (R00708, EC 1.2.1.88). Catalysed by RHH-type transcriptional regulator, proline utilization regulon repressor / proline dehydrogenase / delta 1-pyrroline-5-carboxylate dehydrogenase: putA.
  L-Alanine <=> Pyruvate. L-Alanine + 2-Oxoglutarate <=> Pyruvate + L-Glutamate (R00258, EC 2.6.1.2). Catalysed by alanine-synthesizing transaminase: E2K93_15535.
  Pyruvate => L-Alanine. L-Alanine + NAD+ + H2O <=> Pyruvate + Ammonia + NADH + H+ (R00396, EC 1.4.1.1). Catalysed by alanine dehydrogenase: ald (E2K93_17030).
  L-Aspartate <=> Oxaloacetate. L-Aspartate + 2-Oxoglutarate <=> Oxaloacetate + L-Glutamate (R00355, EC 2.6.1.1). Catalysed by aspartate aminotransferase: E2K93_06930.
  L-Aspartate => Oxaloacetate. L-Aspartate + H2O + Oxygen <=> Oxaloacetate + Ammonia + Hydrogen peroxide (R00357, EC 1.4.3.16). Catalysed by L-aspartate oxidase: nadB (E2K93_12025).
  L-Asparagine => L-Aspartate. L-Asparagine + H2O <=> L-Aspartate + Ammonia (R00485, EC 3.5.1.1). Catalysed by L-asparaginase: E2K93_07885; L-asparaginase / beta-aspartyl-peptidase: E2K93_00180.
  L-Aspartate <=> L-Asparagine. ATP + L-Aspartate + L-Glutamine + H2O <=> AMP + Diphosphate + L-Asparagine + L-Glutamate (R00578, EC 6.3.5.4). Catalysed by asparagine synthase (glutamine-hydrolysing): E2K93_07155, E2K93_16310.
  L-Aspartate => N6-(1,2-Dicarboxyethyl)-AMP. GTP + IMP + L-Aspartate <=> GDP + Orthophosphate + N6-(1,2-Dicarboxyethyl)-AMP (R01135, EC 6.3.4.4). Catalysed by adenylosuccinate synthase: E2K93_09780.
  N6-(1,2-Dicarboxyethyl)-AMP => Fumarate. N6-(1,2-Dicarboxyethyl)-AMP <=> Fumarate + AMP (R01083, EC 4.3.2.2). Catalysed by adenylosuccinate lyase: purB (E2K93_16955).
  L-Aspartate => N-Carbamoyl-L-aspartate. Carbamoyl phosphate + L-Aspartate <=> Orthophosphate + N-Carbamoyl-L-aspartate (R01397, EC 2.1.3.2). Catalysed by aspartate carbamoyltransferase catalytic subunit: E2K93_10265.
  L-Aspartate => N-(L-Arginino)succinate. ATP + L-Citrulline + L-Aspartate <=> AMP + Diphosphate + N-(L-Arginino)succinate (R01954, EC 6.3.4.5). Catalysed by argininosuccinate synthase: E2K93_09845.
  N-(L-Arginino)succinate => Fumarate. N-(L-Arginino)succinate <=> Fumarate + L-Arginine (R01086, EC 4.3.2.1). Catalysed by argininosuccinate lyase / amino-acid N-acetyltransferase: argH (E2K93_09850).
